Predicted complex CXCL16-TMEM260
Organism: Homo sapiens
Complex Portal accession: CPX-16033

Components:
1. CXCL16 (C-X-C motif chemokine 16, UniProt Q9H2A7)
2. TMEM260 (Protein O-mannosyl-transferase TMEM260, UniProt Q9NX78)

hu.MAP: huMAP3_00476.1
Evidence: machine learning method evidence used in automatic assertion (ECO:0008004)